S-adenosyl-L-methionine biosynthesis in Candidatus Accumulibacter adjunctus

Class: Amino-acid biosynthesis. Proteins placed by automatic annotation (unreviewed entries).

Sub-pathway: S-adenosyl-L-methionine from L-methionine
Step 1 of 1: methionine adenosyltransferase (EC 2.5.1.6). Genes: metK (AW08_01103, A0A011MET9)
  L-methionine + ATP + H2O = S-adenosyl-L-methionine + phosphate + diphosphate [RHEA:21080]
